Regulon: Araip.MJ3JY targets
Species: Arachis ipaensis
Database: PlantRegMap
Method: promoter scan with the factor's binding motif, no further support

Genes with the motif in their promoter (1401):
Araip.1MF4B, Araip.0IV4X, Araip.UH8S4, Araip.CG626, Araip.H485M, Araip.566R5, Araip.8NY8J, Araip.9MS4W, Araip.VSD73, Araip.3KL67, Araip.Q749D, Araip.SPD56, Araip.545HB, Araip.JY779, Araip.AK2BN, Araip.4GV9R, Araip.9NM67, Araip.U3NV6, Araip.RT6KM, Araip.84N0H, Araip.NGG7X, Araip.ZM98T, Araip.PQ1FS, Araip.VHV22, Araip.VS9P5,
Araip.QA40C, Araip.JH3DC, Araip.JJ2NB, Araip.G4NQA, Araip.L2SQL, Araip.Z5R7T, Araip.H9KMC, Araip.K0CYD, Araip.20RV3, Araip.4JA2X, Araip.6D8Q6, Araip.T3E1N, Araip.FB76I, Araip.43EWG, Araip.RZ6EX, Araip.HYQ97, Araip.13AQD, Araip.55GVG, Araip.6R0Q8, Araip.SKT5W, Araip.I4ZZA, Araip.8S2EC, Araip.TKQ3Z, Araip.Y7ZMT, Araip.5PK3U,
Araip.UIG13, Araip.ZS4AK, Araip.IJ0FX, Araip.D820P, Araip.1T48Q, Araip.KQ45Q, Araip.35XT4, Araip.1T2WM, Araip.I5T1M, Araip.FQ5U6, Araip.6MJ6V, Araip.8BQ6K, Araip.64B7C, Araip.4N5P5, Araip.QGL9N, Araip.G681Y, Araip.67QDW, Araip.UDU7A, Araip.9SB9D, Araip.SV39M, Araip.I0AXK, Araip.CGC19, Araip.22R28, Araip.1JZ0D, Araip.AS7FB,
Araip.78GPQ, Araip.JM6K2, Araip.NA99J, Araip.9N505, Araip.R6EI4, Araip.M2GWH, Araip.SK3SZ, Araip.G2AKQ, Araip.H15ZS, Araip.47ZE8, Araip.5R41R, Araip.LET3L, Araip.T908W, Araip.0448C, Araip.M6X0I, Araip.SP6LR, Araip.KR9JU, Araip.WHW1G, Araip.F0TL2, Araip.62ZBV, Araip.M1B53, Araip.M3GV6, Araip.YG11K, Araip.0E162, Araip.BG2NX,
Araip.K7ISF, Araip.7CY4K, Araip.AJ9GQ, Araip.U4S4B, Araip.RM5G5, Araip.XVM4V, Araip.D0HP8, Araip.HIG3P, Araip.Z6V79, Araip.Q44QN, Araip.J4FSI, Araip.EF21S, Araip.U37MP, Araip.4I7GM, Araip.KF9N2, Araip.WBC05, Araip.81P3X, Araip.UWF1Y, Araip.5EE81, Araip.E472Z, Araip.C50VT, Araip.B6VRK, Araip.A0GB7, Araip.86AI0, Araip.93H5W,
Araip.FUR2B, Araip.1PM51, Araip.1H19F, Araip.VQ8DT, Araip.BFF3A, Araip.ASJ70, Araip.QC2DE, Araip.ZQ8KD, Araip.EK3DU, Araip.KVV1P, Araip.F7FFL, Araip.F9U60, Araip.EG4KN, Araip.FJ8IU, Araip.90W62, Araip.M0R6W, Araip.H1BB4, Araip.XE7B2, Araip.59ZNY, Araip.GDZ55, Araip.16S9Q, Araip.FP3EP, Araip.N0X6J, Araip.DX9NS, Araip.953XL,
Araip.Q5YJ3, Araip.T4ENP, Araip.75JSS, Araip.I3G8C, Araip.7GF0D, Araip.MF4LK, Araip.L4V14, Araip.YB20N, Araip.25L80, Araip.JJZ9K, Araip.K82BP, Araip.N485E, Araip.U3852, Araip.LL4QG, Araip.IFR9U, Araip.700Z1, Araip.QY75G, Araip.0E204, Araip.D9XLH, Araip.W5573, Araip.W72ZN, Araip.W7TUC, Araip.6Y1RL, Araip.LH5AE, Araip.JSE66,
Araip.1P21P, Araip.21D9H, Araip.UT1GL, Araip.QGV2W, Araip.U1B7Q, Araip.D2LW3, Araip.VW40C, Araip.M9LG8, Araip.21H8I, Araip.MU6PX, Araip.D8P3R, Araip.TGU04, Araip.LJH0Z, Araip.SWP6B, Araip.ISY32, Araip.C5NK9, Araip.19TXN, Araip.HK2BK, Araip.AQY63, Araip.2ES43, Araip.IJ9PE, Araip.7V58N, Araip.GYU8U, Araip.DSQ1W, Araip.SS4HT,
Araip.DFS0G, Araip.87EYW, Araip.D7UUG, Araip.GLT9E, Araip.T94IA, Araip.T88GG, Araip.8D54K, Araip.SS7EV, Araip.DPY9S, Araip.47CG9, Araip.377BK, Araip.Y6P2P, Araip.GE76T, Araip.QC4K0, Araip.Y2RPP, Araip.BY21E, Araip.E0MJB, Araip.QR2Y2, Araip.RT1VC, Araip.D9UPW, Araip.B9ZKV, Araip.SSD92, Araip.N2WA8, Araip.2I7IS, Araip.HYL6I,
Araip.RJ1BI, Araip.L5MLM, Araip.76QEA, Araip.W1UKI, Araip.PL90G, Araip.XD8I2, Araip.KD7KV, Araip.321WW, Araip.UF7GH, Araip.JFB12, Araip.H79QJ, Araip.D4PQA, Araip.TXS4L, Araip.SPH8C, Araip.EY4W9, Araip.I2R2K, Araip.315RC, Araip.40898, Araip.IW6NU, Araip.88K8I, Araip.CST0S, Araip.R3WQC, Araip.68B6J, Araip.IN643, Araip.0GZ9Y,
Araip.YJP6R, Araip.MI0G9, Araip.XTS8U, Araip.34S35, Araip.FAS21, Araip.8N10C, Araip.C0QWM, Araip.3A95K, Araip.CXB00, Araip.ZJV7Y, Araip.MHZ9E, Araip.HQ1UM, Araip.ASC5T, Araip.TGN9J, Araip.B118X, Araip.8IC69, Araip.4Z7UA, Araip.YY61V, Araip.EJ687, Araip.F58WQ, Araip.IG14N, Araip.V3I23, Araip.3K0PR, Araip.T6R6K, Araip.VG7RA,
Araip.B7Q4P, Araip.N5BF8, Araip.L1THC, Araip.SKH2V, Araip.96X4S, Araip.5804B, Araip.76QHY, Araip.L30PN, Araip.UY9SG, Araip.Z3NJW, Araip.G4TIU, Araip.DND0B, Araip.BA81X, Araip.5NZ2I, Araip.X7A0B, Araip.UX07I, Araip.D5YYK, Araip.L6R3X, Araip.9W150, Araip.65B3R, Araip.32JR1, Araip.BQN5J, Araip.3F4C0, Araip.DP4JF, Araip.P5VIS,
Araip.E0E2F, Araip.12K6H, Araip.FA339, Araip.25JLZ, Araip.9D5ER, Araip.N475F, Araip.P3YN7, Araip.A1HUQ, Araip.J0AHE, Araip.2JM6B, Araip.GK787, Araip.FWB5T, Araip.97C7E, Araip.512LN, Araip.C4FV5, Araip.EVL84, Araip.2CN70, Araip.X8TW3, Araip.85V4E, Araip.Y2ELZ, Araip.XAA1J, Araip.X2EME, Araip.S2933, Araip.6QH5T, Araip.8QR0J,
Araip.YI4UQ, Araip.1K1BT, Araip.JSA76, Araip.9B93Q, Araip.J8YUW, Araip.4D3XR, Araip.WB0AG, Araip.VTE32, Araip.DC7FR, Araip.M3TUB, Araip.ST1NY, Araip.CF8JT, Araip.A17F6, Araip.SF21Z, Araip.5G2AK, Araip.5RN3L, Araip.60FYC, Araip.5Y2PN, Araip.FE0J7, Araip.N94S4, Araip.0P53G, Araip.D69JN, Araip.9ZC2Y, Araip.MGZ7D, Araip.1S0XH,
Araip.W2PG4, Araip.PE2BT, Araip.J87ZQ, Araip.2P2F0, Araip.W95AX, Araip.U4P2A, Araip.M6WYG, Araip.K9HZX, Araip.2K9WW, Araip.CJ51X, Araip.WI5DX, Araip.53FAG, Araip.AHX0C, Araip.B2CZH, Araip.QLQ9F, Araip.BN5L7, Araip.W9MPD, Araip.YBY9J, Araip.4UD0W, Araip.D5HF1, Araip.GGE69, Araip.3J0VQ, Araip.FDN2A, Araip.BCB3P, Araip.L8G4T,
Araip.1FK7D, Araip.SN28B, Araip.468L9, Araip.6H3FU, Araip.CA3AL, Araip.S4YY2, Araip.K301G, Araip.69J0K, Araip.C392P, Araip.17PG7, Araip.IM49A, Araip.V9RIN, Araip.61MS0, Araip.S8YPW, Araip.TI2C9, Araip.QE4BD, Araip.MKZ27, Araip.HL1JU, Araip.4P0DM, Araip.BQ1Z4, Araip.8QZ8K, Araip.W9D4V, Araip.ZVW59, Araip.N829R, Araip.F5ZQ4,
Araip.99LMI, Araip.9IQ70, Araip.7XJ42, Araip.Y3QPL, Araip.JMV2S, Araip.IEJ2Q, Araip.LA8PT, Araip.TUN73, Araip.YX3SF, Araip.T5XTF, Araip.1US6C, Araip.39LYE, Araip.9LF7H, Araip.WZH2S, Araip.YTQ3Q, Araip.B0DWI, Araip.2AQ03, Araip.Y5Y6Y, Araip.J78T0, Araip.A4V36, Araip.E4S3A, Araip.S2EC0, Araip.90S94, Araip.060SY, Araip.5UJ5P,
Araip.5ND1T, Araip.WEZ19, Araip.3JN5Z, Araip.12PK8, Araip.RB9PZ, Araip.JV8M8, Araip.DTV70, Araip.Z8Q3Q, Araip.CU4DG, Araip.EN1NQ, Araip.PR65P, Araip.GVK2U, Araip.FK755, Araip.CC5XW, Araip.YN0DS, Araip.UH3K3, Araip.YC6V5, Araip.CN1ML, Araip.SI1ZK, Araip.25DGX, Araip.9ZI4V, Araip.2367T, Araip.TS7A5, Araip.QE439, Araip.VQ371,
Araip.UYY1P, Araip.HDP7H, Araip.U2VGL, Araip.GNL1S, Araip.8195A, Araip.0D2JJ, Araip.S93TB, Araip.X3DT3, Araip.E0NLC, Araip.DZT39, Araip.DE7NV, Araip.II6IW, Araip.979QS, Araip.A8VXL, Araip.80328, Araip.C0Q51, Araip.76LR9, Araip.B6GK5, Araip.E1DFT, Araip.J7AVL, Araip.MY3M3, Araip.M76HW, Araip.Z5WQU, Araip.BT7EK, Araip.K4V3D,
Araip.TL3XP, Araip.TGK5Z, Araip.20WN4, Araip.NKX5E, Araip.R83UM, Araip.FCZ5G, Araip.V553Z, Araip.T8GZP, Araip.TVQ0H, Araip.ZPE48, Araip.R6TG4, Araip.31LWQ, Araip.W48A7, Araip.VG1UA, Araip.7C183, Araip.2AN1Y, Araip.XB58A, Araip.P3N5L, Araip.EP0SE, Araip.F3TE1, Araip.B3YA3, Araip.C054X, Araip.9P7H7, Araip.SRC0D, Araip.8FX6X,
Araip.MD6LN, Araip.11SIA, Araip.PU4MC, Araip.1R400, Araip.C45U8, Araip.86BSW, Araip.18EPK, Araip.NNJ4A, Araip.TDZ3S, Araip.QP2XD, Araip.VF7I3, Araip.489C1, Araip.MU6N1, Araip.8MG4D, Araip.K0Q5S, Araip.FR6JP, Araip.N41FJ, Araip.9JP9R, Araip.30N9D, Araip.GS003, Araip.ZV0LA, Araip.V6P6V, Araip.KLH8I, Araip.32407, Araip.JP61Y,
Araip.Z1QYB, Araip.U9JI2, Araip.QRI3R, Araip.S32DX, Araip.64KFX, Araip.W6TP9, Araip.F3CGD, Araip.EHF60, Araip.I4J5L, Araip.D2CP3, Araip.T80ZY, Araip.CI73X, Araip.S8HFK, Araip.Y9IQB, Araip.00SIY, Araip.G95DU, Araip.80BVX, Araip.ADV95, Araip.2178J, Araip.J51D9, Araip.H46EW, Araip.X0PGF, Araip.CEI14, Araip.7DP4Q, Araip.CY9QC,
Araip.9A8Z1, Araip.2M651, Araip.K4M3Q, Araip.543YB, Araip.4K5WD, Araip.WI34W, Araip.YAU7R, Araip.6QW9A, Araip.C6VV9, Araip.UD7RQ, Araip.A82X5, Araip.AP7FN, Araip.F66CG, Araip.59472, Araip.B25L5, Araip.LIM6S, Araip.U6W2J, Araip.7ZW9R, Araip.PI4N2, Araip.4JD4I, Araip.QU95W, Araip.CXE07, Araip.ME04K, Araip.Z6K8P, Araip.87JZI,
Araip.1QC5L, Araip.N9YTZ, Araip.VU25P, Araip.25XYW, Araip.YDV47, Araip.RZ2IY, Araip.9F3EW, Araip.R452I, Araip.PT0MJ, Araip.6AX31, Araip.X0YA8, Araip.R19MM, Araip.1CD6X, Araip.AJ0SM, Araip.L1KN4, Araip.VE4L8, Araip.ZL8TG, Araip.Q2ABJ, Araip.R5TUD, Araip.VAS61, Araip.7GP6Y, Araip.52LTS, Araip.BQ78E, Araip.H6FFP, Araip.PBV3R,
Araip.37YKC, Araip.AG5MM, Araip.CH27Q, Araip.A805A, Araip.XF7ED, Araip.J3PFK, Araip.LS322, Araip.MIN7F, Araip.H0WY3, Araip.LL42G, Araip.KL08H, Araip.195MJ, Araip.4DP2E, Araip.3230M, Araip.974TF, Araip.Q66IT, Araip.79921, Araip.U31ID, Araip.8J1NS, Araip.WE8AY, Araip.L8E8C, Araip.S7941, Araip.J9V7S, Araip.HF6E7, Araip.QEJ8D,
Araip.LA8JN, Araip.SJ4Q3, Araip.35MI7, Araip.42YMD, Araip.MWB9H, Araip.S3QCV, Araip.7GB8R, Araip.L55CJ, Araip.M80AA, Araip.ZFT34, Araip.KF1D0, Araip.G8Z2Q, Araip.CK6FA, Araip.EL45E, Araip.9N38Y, Araip.PVV4Q, Araip.G1J68, Araip.RZX4D, Araip.PKI4P, Araip.NLK27, Araip.V6K3A, Araip.EGW04, Araip.8B0QG, Araip.IUL34, Araip.YQ21T,
Araip.71HA7, Araip.JJ4X0, Araip.72448, Araip.W8L59, Araip.WQ86F, Araip.6999N, Araip.G9X29, Araip.3TC6E, Araip.K4TAP, Araip.S58N9, Araip.HY0QZ, Araip.90RCR, Araip.D2ZAZ, Araip.L8U0E, Araip.VGW60, Araip.B6R33, Araip.Z5P8K, Araip.7GD6Q, Araip.ILR3X, Araip.SYL17, Araip.HQ20L, Araip.SMQ66, Araip.NRM5G, Araip.L6U69, Araip.4B8NZ,
Araip.L7GKF, Araip.P8FYF, Araip.L8J5G, Araip.UKL8X, Araip.LU892, Araip.K6Y07, Araip.SW1X0, Araip.S9QFJ, Araip.GY9LT, Araip.222D3, Araip.9JQ7E, Araip.FUR3L, Araip.IPB2R, Araip.BJZ5H, Araip.V7714, Araip.JX92W, Araip.S52ED, Araip.HB5N9, Araip.P0LZ1, Araip.X17SE, Araip.N2C12, Araip.ALA1T, Araip.TWX20, Araip.QE1HM, Araip.Y9RQ5,
Araip.245BC, Araip.8XI0C, Araip.05GGX, Araip.ET4NB, Araip.ZS9AU, Araip.Z7YV7, Araip.Q07GT, Araip.8PQ18, Araip.9G4LV, Araip.P3UEF, Araip.N4NAT, Araip.F81BN, Araip.A2TNY, Araip.4569E, Araip.A34IS, Araip.HV9JB, Araip.QX3BP, Araip.DXN0B, Araip.L79BX, Araip.RI301, Araip.VQ5S9, Araip.N9EX2, Araip.0KX5K, Araip.DUC88, Araip.DHN5F,
Araip.ZRN6A, Araip.2JV09, Araip.J1PBK, Araip.DL0AE, Araip.6H5GI, Araip.D59WV, Araip.8C9BN, Araip.TQ18T, Araip.I473K, Araip.P8LY7, Araip.D4SGT, Araip.4A6MW, Araip.W2UTQ, Araip.BYN6L, Araip.Q3EAK, Araip.Q1RER, Araip.UFI9Z, Araip.B7ND2, Araip.I482V, Araip.IL31V, Araip.41WUZ, Araip.ANR9F, Araip.W3M81, Araip.2V2YR, Araip.XCE6D,
Araip.T2D4X, Araip.8G26U, Araip.SBA9Y, Araip.0P7C7, Araip.QZ9JJ, Araip.QZ7KK, Araip.U3MQH, Araip.B2X3C, Araip.V0WP4, Araip.814ZT, Araip.D721W, Araip.HDD5U, Araip.YU4RI, Araip.I88R2, Araip.KS91F, Araip.H4HC9, Araip.F4TCZ, Araip.36H3P, Araip.1Y4HM, Araip.BS8H7, Araip.PNT7C, Araip.UF6J5, Araip.B3G7V, Araip.N253Z, Araip.IN1U1,
Araip.JYD7I, Araip.6Q2T6, Araip.J3PD0, Araip.MH15E, Araip.E9NVA, Araip.GZK3F, Araip.SWG9K, Araip.W3V2X, Araip.5E8H7, Araip.ZBR13, Araip.ZQ3CB, Araip.V92WQ, Araip.RNV93, Araip.9M2KT, Araip.ZKD8M, Araip.ZH4Q5, Araip.22HY5, Araip.HH74J, Araip.8DI3L, Araip.BBZ8A, Araip.IN13A, Araip.BQ0E3, Araip.X0SC5, Araip.DGZ3S, Araip.KL8C5,
Araip.J867Q, Araip.ZI2WX, Araip.6Y0I9, Araip.76TLF, Araip.47627, Araip.1F7P8, Araip.66QY3, Araip.Q0NRR, Araip.C3HCH, Araip.87HRF, Araip.1J0F0, Araip.BZV7R, Araip.G1WPG, Araip.N0WUW, Araip.W9EY0, Araip.3MU4C, Araip.GNX4Z, Araip.WF8NV, Araip.RZ4YD, Araip.SY40D, Araip.P9WCH, Araip.X2YPT, Araip.680GY, Araip.2Z4SA, Araip.9J3NW,
Araip.KT1QG, Araip.44R05, Araip.4Y3B5, Araip.727WX, Araip.UB1TB, Araip.AV3G9, Araip.4208R, Araip.96LNZ, Araip.I4GZH, Araip.VK1HE, Araip.6N93P, Araip.A85AJ, Araip.JUI60, Araip.P89N6, Araip.E7P28, Araip.DVF97, Araip.0Y594, Araip.Y41TM, Araip.QV27Z, Araip.EW22T, Araip.PRB9P, Araip.6P6UG, Araip.U8E7N, Araip.L5NAQ, Araip.BII78,
Araip.506UP, Araip.6N5PA, Araip.Q1UCS, Araip.G3PD3, Araip.U8WPZ, Araip.7PF1U, Araip.BL33W, Araip.2R04N, Araip.GMN62, Araip.N57GU, Araip.V7VQU, Araip.E9VBH, Araip.A19V6, Araip.KTB45, Araip.D7BWM, Araip.UL3GH, Araip.T6PJ2, Araip.XM65N, Araip.MUK84, Araip.NQD8I, Araip.0612H, Araip.QYG3G, Araip.U7CA5, Araip.I471S, Araip.RTK8G,
Araip.KM653, Araip.Q8RJ3, Araip.GL1EB, Araip.53BQK, Araip.IHJ0S, Araip.FE3M6, Araip.U7K5S, Araip.R4IFK, Araip.2P2JG, Araip.R0SEJ, Araip.16GYW, Araip.BUY7E, Araip.MG896, Araip.W67BQ, Araip.R2ETM, Araip.R1CCC, Araip.XP18I, Araip.L5DYK, Araip.H5TL1, Araip.T043C, Araip.849ER, Araip.9M15N, Araip.5J6N2, Araip.RKU6S, Araip.RYZ75,
Araip.I9B7D, Araip.64KG6, Araip.XJM6P, Araip.ZF9XB, Araip.CZ2M3, Araip.4E61M, Araip.1R93I, Araip.F2FA8, Araip.MP5X1, Araip.J4KLF, Araip.W4ZCT, Araip.Z6E3V, Araip.W1S90, Araip.NK8GS, Araip.5X1E3, Araip.D71PR, Araip.AG0F8, Araip.Z3ZCV, Araip.17IFU, Araip.2S31J, Araip.4R8HK, Araip.6I5RA, Araip.2E143, Araip.HGX2S, Araip.0X2PV,
Araip.BXJ56, Araip.5S9PK, Araip.02WLY, Araip.YNV3J, Araip.JI3LS, Araip.T6WQQ, Araip.VG9KJ, Araip.H4HX0, Araip.GXA0G, Araip.T7I1X, Araip.6Q446, Araip.T4FCA, Araip.KW8H9, Araip.833HW, Araip.VW4GT, Araip.F555P, Araip.C6S7T, Araip.FM4II, Araip.BHA1Z, Araip.X6EVT, Araip.G0GB3, Araip.A1KWI, Araip.QR9S0, Araip.G99ZR, Araip.T2RUM,
Araip.N2A30, Araip.7ZS0D, Araip.175SR, Araip.7EN7C, Araip.3B9Y6, Araip.F9GZL, Araip.SA473, Araip.HV6YT, Araip.0BT31, Araip.PDS2Q, Araip.866IZ, Araip.85ZUZ, Araip.A9NXP, Araip.7569G, Araip.CE360, Araip.Y6W5S, Araip.G3EM2, Araip.L845W, Araip.8TU1J, Araip.0L5SE, Araip.P91HW, Araip.T7TAP, Araip.E3728, Araip.WFR11, Araip.9HS91,
Araip.HYT7B, Araip.1F0LK, Araip.N73Q7, Araip.K7MQC, Araip.CR0DV, Araip.7MX4C, Araip.SK1WX, Araip.2S92X, Araip.9U1VY, Araip.JXK8Q, Araip.AF7AD, Araip.VQX17, Araip.A3GSN, Araip.00H39, Araip.04DSS, Araip.P8588, Araip.A98WU, Araip.1E1Q7, Araip.9EY2A, Araip.YV7Z0, Araip.PJ7I4, Araip.Q8342, Araip.6NE33, Araip.I8KEW, Araip.PF4UF,
Araip.D7U08, Araip.FB49I, Araip.ESV6R, Araip.JGT12, Araip.U3YGJ, Araip.52YBX, Araip.ZKH0K, Araip.H5MKA, Araip.39YN9, Araip.ZNZ27, Araip.29QBF, Araip.H743T, Araip.M26X6, Araip.F8NFD, Araip.IM8TE, Araip.T2XRD, Araip.LZH1S, Araip.I4FSL, Araip.XQ139, Araip.8X9EN, Araip.G2XQ0, Araip.8H5D9, Araip.IY4JL, Araip.GVI8N, Araip.N5PZ4,
Araip.7B7QT, Araip.JY62W, Araip.YD0N6, Araip.C0QAH, Araip.BYU95, Araip.IGC50, Araip.JZ9DY, Araip.EA1XF, Araip.N76GL, Araip.PXX6F, Araip.A1B0E, Araip.K0CGW, Araip.9F97P, Araip.K9N8D, Araip.7TI78, Araip.UVF17, Araip.0IL8D, Araip.QF5PU, Araip.PQA2W, Araip.TA5I6, Araip.QGU80, Araip.2EF8E, Araip.WC3LU, Araip.L95UJ, Araip.73LTV,
Araip.L0Y1W, Araip.KL33S, Araip.NXK65, Araip.IFT2F, Araip.FE4XN, Araip.QE28C, Araip.3Q4IK, Araip.ME24C, Araip.VQR9X, Araip.1P8MY, Araip.67PSS, Araip.569RT, Araip.TX4H4, Araip.AZL9D, Araip.TB3T6, Araip.J80IJ, Araip.486ZT, Araip.B7X9J, Araip.N8R09, Araip.1J1S7, Araip.34E6V, Araip.XH87H, Araip.H98YS, Araip.74V4S, Araip.46LQV,
Araip.S75SQ, Araip.K1WU5, Araip.NB68Y, Araip.SJM03, Araip.DTE4E, Araip.EP7K3, Araip.U7VNR, Araip.99PA2, Araip.5TB63, Araip.JX6GK, Araip.EA7E5, Araip.LVE4W, Araip.HC7Q0, Araip.Y8CH1, Araip.V4JL2, Araip.MW5R6, Araip.ZB391, Araip.888FF, Araip.BKS1A, Araip.VU6H2, Araip.C92HZ, Araip.I7QPS, Araip.041RZ, Araip.FG290, Araip.BX0Z1,
Araip.Q3VUZ, Araip.7560D, Araip.742BS, Araip.T5QPY, Araip.BGK8H, Araip.9E07Y, Araip.3B71G, Araip.45F3X, Araip.K0USX, Araip.65UXF, Araip.B3PB3, Araip.T6AGV, Araip.3VP71, Araip.6VZ2D, Araip.TH38R, Araip.CL7TC, Araip.2Y1J3, Araip.T7CZ1, Araip.ZWF74, Araip.Z5NBC, Araip.W3YCH, Araip.L2G8B, Araip.S94FA, Araip.423MS, Araip.NY531,
Araip.LQ0XU, Araip.JP4WR, Araip.48KNK, Araip.S3DLU, Araip.MA0TE, Araip.KRL84, Araip.R2WXK, Araip.DNQ5K, Araip.B4C90, Araip.9R35F, Araip.03EGE, Araip.EFH12, Araip.6FU1K, Araip.PH39G, Araip.K100J, Araip.F53Y0, Araip.97TWR, Araip.WA0H8, Araip.YB86G, Araip.8U45C, Araip.D32NZ, Araip.JI6YF, Araip.F3MGN, Araip.4Y51M, Araip.PHL6K,
Araip.QR8DQ, Araip.JS6GC, Araip.112L5, Araip.L9GIV, Araip.X9IXZ, Araip.FN2B1, Araip.8H67H, Araip.82J3E, Araip.U6FMT, Araip.VL2A3, Araip.Z3V7M, Araip.NI51L, Araip.AS134, Araip.3Q92W, Araip.W27DG, Araip.AF18Q, Araip.J80Z6, Araip.QTG12, Araip.7N2TS, Araip.891PC, Araip.X3I39, Araip.R5PNL, Araip.W2DA6, Araip.17G6F, Araip.MHN7G,
Araip.JGZ8D, Araip.20XDZ, Araip.6J4W8, Araip.IT0TE, Araip.MEW20, Araip.Q67BG, Araip.3K3BN, Araip.B6FIN, Araip.QPT5R, Araip.L8675, Araip.LD5UC, Araip.4N2ZD, Araip.0Q3XB, Araip.K4YB2, Araip.NYM74, Araip.AR2ZN, Araip.Z7FQ0, Araip.64TPH, Araip.HN6EP, Araip.MEM8W, Araip.US77A, Araip.21I0J, Araip.6S3M7, Araip.FU10G, Araip.75BA8,
Araip.R7X6W, Araip.4R50F, Araip.P8LNH, Araip.14FA4, Araip.SD87B, Araip.Q0NBV, Araip.WVA6C, Araip.W1QI3, Araip.6N1UR, Araip.Y7XXI, Araip.AU2SU, Araip.1D0FW, Araip.SJM4A, Araip.NK3CL, Araip.T4R10, Araip.I4RGD, Araip.Z9C4Z, Araip.QX834, Araip.N7X9G, Araip.DGE12, Araip.LQ06Q, Araip.XMK96, Araip.H99F9, Araip.JZV3C, Araip.R4F7W,
Araip.I0JE4, Araip.8D78F, Araip.67E64, Araip.RK7QB, Araip.3R0H2, Araip.JB1J0, Araip.64E4D, Araip.2M16Z, Araip.E8TE0, Araip.A0US1, Araip.PJ2AX, Araip.8L8DB, Araip.Y5R95, Araip.HUF1B, Araip.T34LE, Araip.T9C3C, Araip.XC6R9, Araip.J2HSJ, Araip.P3N0L, Araip.2Y16N, Araip.85Q06, Araip.Z68JT, Araip.JB4W9, Araip.H81VK, Araip.YTI2L,
Araip.0MH49, Araip.U15G0, Araip.RQG96, Araip.WA4T8, Araip.IXI9R, Araip.S8PJI, Araip.6L6ZR, Araip.CN7AM, Araip.03FKU, Araip.Z1KS6, Araip.75ZGZ, Araip.M1CIY, Araip.IN31G, Araip.M30MC, Araip.ZW431, Araip.H0F0E, Araip.Y6DDE, Araip.N2TWA, Araip.57YF4, Araip.9W5MS, Araip.X6HKJ, Araip.3S8EX, Araip.FA75Y, Araip.FG5GV, Araip.H57DJ,
Araip.M1IAX, Araip.0I6KS, Araip.KCL6L, Araip.7CF1P, Araip.Z7Z33, Araip.CMK02, Araip.LF87I, Araip.E6SFL, Araip.615R2, Araip.1GX8N, Araip.JFL5M, Araip.8S6D5, Araip.TR8WR, Araip.72ZCG, Araip.09ED6, Araip.PS70U, Araip.W1XHN, Araip.K695M, Araip.1J5DG, Araip.SS0SM, Araip.P61K2, Araip.9J0IX, Araip.WV5H0, Araip.S652U, Araip.JQ179,
Araip.R42JV, Araip.G8QRV, Araip.K8FWC, Araip.S6BCW, Araip.2050F, Araip.6S6W2, Araip.ADR3S, Araip.VBR6T, Araip.R93PS, Araip.IN9HY, Araip.C5145, Araip.WT9GE, Araip.A0YGN, Araip.85JXE, Araip.I8K12, Araip.I7XUT, Araip.LUZ4E, Araip.R461U, Araip.14YQZ, Araip.HG1E3, Araip.3J53R, Araip.NQ6FT, Araip.AYG40, Araip.DJ2ZW, Araip.J9L15,
Araip.S7SLR, Araip.Y69WY, Araip.9SX61, Araip.K5AAA, Araip.ZS6W1, Araip.QU0S7, Araip.TG88C, Araip.1TV32, Araip.B4571, Araip.M1JS2, Araip.298B7, Araip.4C0FP, Araip.C95X7, Araip.44RH2, Araip.RPX2K, Araip.DF50J, Araip.E2EU7, Araip.XKH4N, Araip.X1FU1, Araip.0P107, Araip.5IM42, Araip.A89N5, Araip.QH4UR, Araip.RB35J, Araip.LQQ2K,
Araip.S0S1R, Araip.TQV21, Araip.UX8V6, Araip.VJ4I5, Araip.49NME, Araip.L3PRF, Araip.HWB2G, Araip.WEE6R, Araip.ZY79X, Araip.83290, Araip.G43RP, Araip.RK9WS, Araip.QT4ZA, Araip.CX2J8, Araip.DW1N3, Araip.91EPR, Araip.NN141, Araip.B37W0, Araip.RE3SL, Araip.X8QU6, Araip.Z8EWD, Araip.E57RB, Araip.AG87Q, Araip.1P1FF, Araip.EV6CD,
Araip.AH2K4, Araip.GAD8U, Araip.FUK3E, Araip.T06YY, Araip.AC19J, Araip.E5HJE, Araip.FR39D, Araip.2Q989, Araip.LQ4US, Araip.DCA1E, Araip.U07PR, Araip.PJ0LD, Araip.TGZ8I, Araip.K9V18, Araip.ZE0NT, Araip.8LT3N, Araip.L5P6U, Araip.YK6CS, Araip.J5VP6, Araip.ZRM0X, Araip.PG50R, Araip.DSQ3Q, Araip.A05Y7, Araip.67IW4, Araip.GM6C7,
Araip.7M56I
